# Dioxin degradation - Sporomusa sphaeroides
KEGG pathway ssph00621
Organism: Sporomusa sphaeroides (Prokaryotes > Bacteria > other Bacillota > Sporomusa)
The steps and any description are KEGG's general ones. This genome's genes are matched to them by orthology.
Class: Metabolism > Xenobiotics biodegradation and metabolism

Dioxins and dioxin-like compounds, including PCDDs, PCDFs and PCBs, are persistent organic pollutants (POPs) that are resistant to environmental degradation. However, POPs can be degraded by certain microorganisms with acquisition of a novel set of enzymes, such as biphenyl degradation by Paraburkholderia xenovorans LB400 involving four novel enzymes encoded in operon-like structures. DDT, another POP, and carbazol are also known to be degraded in similar pathways.

Reactions
  4-Hydroxy-2-oxopentanoate => Pyruvate + Acetaldehyde. Acetaldehyde + Pyruvate <=> 4-Hydroxy-2-oxopentanoate (R00750, EC 4.1.3.39). Catalysed by 4-hydroxy-2-oxovalerate/4-hydroxy-2-oxohexanoate aldolase: mhpE (SPSPH_044540).
  Acetaldehyde => Acetyl-CoA. Acetaldehyde + CoA + NAD+ <=> Acetyl-CoA + NADH + H+ (R00228, EC 1.2.1.10). Catalysed by acetaldehyde/propanal dehydrogenase: bphJ (SPSPH_044550).
  2-Hydroxymuconate <=> gamma-Oxalocrotonate (R03966, EC 5.3.2.6). Catalysed by 4-oxalocrotonate tautomerase: ywhB (SPSPH_021440).
